MapMan bin: RNA biosynthesis > organelle machinery > RNA polymerase activities > plastid-encoded RNA polymerase (PEP) complex > regulatory co-factor components > component TAC13
Species: Calamus simplicifolius
Database: MapMan bin assignment (PLAZA 5.0)
Identifier: 15.6.1.2.3.4
Parent bin: RNA biosynthesis > organelle machinery > RNA polymerase activities > plastid-encoded RNA polymerase (PEP) complex > regulatory co-factor components

Genes assigned to this bin (1):
- CALSI_Maker00027094
